Organism: Brachypodium distachyon
Source: MapMan bin assignment (PLAZA 5.0)

Genes assigned to this bin (1):
- LOC100829838 (phytochrome B)

MapMan bin: External stimuli response > temperature > sensing and signalling > temperature sensor protein (PHY-B)
Identifier: 26.4.1.2
Parent bin: External stimuli response > temperature > sensing and signalling
